One subsystem of Path2Models BMID000000141130, a genome-scale metabolic model of Leuconostoc sp. (strain C2): 75 reactions and 77 genes.
The model assigns no subsystems; reactions are grouped by the KEGG pathway of their KEGG reaction, so a group may be only a fragment of its pathway. Arrows are two-way because the pipeline did not curate directions.

1. ATP:UMP phosphotransferase, EC 2.7.4.14, 2.7.4.22, 2.7.4.25, 2.7.4.4
   UDP + ADP ⇌ ATP + UMP(2-)  (intracellular)
   Genes: LGMK_01490 or LGMK_02675 or MetaCyc_GHM6_299_MONOMER
   KEGG R00158

2. UMP:diphosphate phospho-alpha-D-ribosyltransferase, EC 2.4.2.9
   uracil + 5-phosphoribosyl diphosphate ⇌ diphosphate(3-) + UMP(2-)  (intracellular)
   Genes: LGMK_00680 or LGMK_03060 or MetaCyc_GHM6_139_MONOMER
   KEGG R00966

3. Orotidine-5'-phosphate:diphosphate phospho-alpha-D-ribosyl-transferase, EC 2.4.2.10
   orotate + 5-phosphoribosyl diphosphate ⇌ diphosphate(3-) + orotidine 5'-phosphate(3-)  (intracellular)
   Genes: LGMK_01445 or MetaCyc_GHM6_292_MONOMER
   KEGG R01870

4. orotidine-5'-phosphate carboxy-lyase (UMP-forming), EC 4.1.1.23
   H(+) + orotidine 5'-phosphate(3-) ⇌ CO(2) + UMP(2-)  (intracellular)
   Genes: LGMK_01440 or MetaCyc_GHM6_291_MONOMER
   KEGG R00965

5. ATP:uridine 5'-phosphotransferase, EC 2.7.1.48
   H(+) + ADP + UMP(2-) ⇌ uridine + ATP  (intracellular)
   Genes: LGMK_00250 or MetaCyc_GHM6_52_MONOMER
   KEGG R00964

6. UTP:uridine 5'-phosphotransferase, EC 2.7.1.48
   2 H(+) + UDP + UMP(2-) ⇌ UTP (3-) + uridine  (intracellular)
   Genes: LGMK_00250
   KEGG R00967

7. GTP:uridine 5'-phosphotransferase, EC 2.7.1.48
   H(+) + uridine + GTP ⇌ H(+) + GDP(2-) + UMP(2-)  (intracellular)
   Genes: LGMK_00250 or MetaCyc_GHM6_52_MONOMER
   KEGG R00968

8. GTP:cytidine 5'-phosphotransferase, EC 2.7.1.-, 2.7.1.48
   H(+) + cytidine + GTP ⇌ H(+) + GDP(2-) + CMP  (intracellular)
   Genes: LGMK_00250
   KEGG R00517

9. ITP:uridine 5'-phosphotransferase, EC 2.7.1.48
   2 H(+) + UMP(2-) + IDP ⇌ uridine + ITP(3-)  (intracellular)
   Genes: LGMK_00250
   KEGG R00970

10. ITP:cytidine 5'-phosphotransferase, EC 2.7.1.48
   2 H(+) + CMP + IDP ⇌ cytidine + ITP(3-)  (intracellular)
   Genes: LGMK_00250
   KEGG R00962

11. ATP:cytidine 5'-phosphotransferase, EC 2.7.1.-, 2.7.1.48, 2.7.1.76
   H(+) + CMP + ADP ⇌ ATP + cytidine  (intracellular)
   Genes: LGMK_00250
   KEGG R00513

12. UTP:cytidine 5'-phosphotransferase, EC 2.7.1.48
   2 H(+) + UDP + CMP ⇌ UTP (3-) + cytidine  (intracellular)
   Genes: LGMK_00250
   KEGG R00516

13. dATP:cytidine 5'-phosphotransferase, EC 2.7.1.48
   H(+) + CMP + dADP ⇌ dATP + cytidine  (intracellular)
   Genes: LGMK_00250
   KEGG R01548

14. dGTP:cytidine 5'-phosphotransferase, EC 2.7.1.48
   2 H(+) + CMP + dGDP ⇌ cytidine + dGTP(3-)  (intracellular)
   Genes: LGMK_00250
   KEGG R02091

15. dTTP:cytidine 5'-phosphotransferase, EC 2.7.1.48
   2 H(+) + dTDP + CMP ⇌ cytidine + dTTP(3-)  (intracellular)
   Genes: LGMK_00250
   KEGG R02096

16. dCTP:cytidine 5'-phosphotransferase, EC 2.7.1.48
   2 H(+) + CMP + dCDP ⇌ cytidine + dCTP(3-)  (intracellular)
   Genes: LGMK_00250
   KEGG R02371

17. dUTP:cytidine 5'-phosphotransferase, EC 2.7.1.48
   2 H(+) + CMP + dUDP ⇌ cytidine + dUTP(3-)  (intracellular)
   Genes: LGMK_00250
   KEGG R02372

18. Cytidine-5'-monophosphate phosphohydrolase, EC 3.1.3.1, 3.1.3.2, 3.1.3.5
   H2O + CMP ⇌ cytidine + phosphate  (intracellular)
   Genes: LGMK_04710
   KEGG R00511

19. Cytidine aminohydrolase, EC 3.5.4.5
   H(+) + H2O + cytidine ⇌ NH4(+) + uridine  (intracellular)
   Genes: LGMK_06685 or MetaCyc_GHM6_415_MONOMER or MetaCyc_GHM6_1383_MONOMER
   KEGG R01878

20. UTP:ammonia ligase (ADP-forming), EC 6.3.4.2
   2 H(+) + CTP(3-) + ADP + phosphate ⇌ UTP (3-) + NH4(+) + ATP  (intracellular)
   Genes: LGMK_04330
   KEGG R00571

21. dCMP aminohydrolase, EC 3.5.4.12, 3.5.4.14
   H(+) + H2O + dCMP(2-) ⇌ NH4(+) + dUMP  (intracellular)
   Genes: LGMK_04220 or MetaCyc_GHM6_415_MONOMER or MetaCyc_GHM6_847_MONOMER
   KEGG R01663

22. dUTP nucleotidohydrolase, EC 3.6.1.19, 3.6.1.23
   H2O + dUTP(3-) ⇌ H(+) + diphosphate(3-) + dUMP  (intracellular)
   Genes: LGMK_08110 or LGMK_03695 or MetaCyc_GHM6_1681_MONOMER
   KEGG R02100

23. ATP:dUMP phosphotransferase, EC 2.7.4.14, 2.7.4.22, 2.7.4.25, 2.7.4.4, 2.7.4.9, 2.7.4.-
   dUDP + ADP ⇌ dUMP + ATP  (intracellular)
   Genes: LGMK_05210
   KEGG R02098

24. ATP:deoxyuridine 5'-phosphotransferase, EC 2.7.1.21, 2.7.1.76
   H(+) + dUMP + ADP ⇌ ATP + 2'-deoxyuridine  (intracellular)
   Genes: LGMK_04955 or MetaCyc_GHM6_999_MONOMER
   KEGG R02099

25. Deoxycytidine aminohydrolase, EC 3.5.4.14, 3.5.4.5
   H(+) + H2O + 2'-deoxycytidine ⇌ NH4(+) + 2'-deoxyuridine  (intracellular)
   Genes: LGMK_06685
   KEGG R02485

26. deoxyuridine:orthophosphate 2-deoxy-D-ribosyltransferase, EC 2.4.2.1, 2.4.2.2, 2.4.2.23, 2.4.2.4
   2'-deoxyuridine + phosphate ⇌ uracil + 2-deoxy-alpha-D-ribose 1-phosphate(2-)  (intracellular)
   KEGG R02484

27. thymidine:phosphate deoxy-alpha-D-ribosyltransferase, EC 2.4.2.2, 2.4.2.4
   thymidine + phosphate ⇌ thymine + 2-deoxy-alpha-D-ribose 1-phosphate(2-)  (intracellular)
   KEGG R01570

28. Nucleoside:purine(pyrimidine) deoxy-D-ribosyltransferase, EC 2.4.2.6
   thymidine + nucleobase ⇌ 2'-deoxynucleoside + thymine  (intracellular)
   Genes: LGMK_03295
   KEGG R02806

29. Cytosine aminohydrolase, EC 3.5.4.1
   H(+) + H2O + cytosine ⇌ NH4(+) + uracil  (intracellular)
   KEGG R00974

30. dCTP aminohydrolase, EC 3.5.4.13, 3.5.4.14
   H(+) + H2O + dCTP(3-) ⇌ NH4(+) + dUTP(3-)  (intracellular)
   KEGG R02325

31. dUTP:uridine 5'-phosphotransferase, EC 2.7.1.48
   2 H(+) + dUDP + UMP(2-) ⇌ uridine + dUTP(3-)  (intracellular)
   Genes: LGMK_00250
   KEGG R02332

32. 2'-Deoxyuridine 5'-triphosphate:oxydized-thioredoxin 2'-oxidoreductase, EC 1.17.4.2
   thioredoxin disulfide + H2O + dUTP(3-) ⇌ UTP (3-) + thioredoxin  (intracellular)
   Genes: LGMK_04310
   KEGG R02023

33. 2'-Deoxyuridine 5'-diphosphate:oxidized-thioredoxin 2'-oxidoreductase, EC 1.17.4.1
   thioredoxin + UDP ⇌ thioredoxin disulfide + H2O + dUDP  (intracellular)
   Genes: LGMK_05390 or LGMK_05400 or MetaCyc_GHM6_1091_MONOMER or MetaCyc_GHM6_1093_MONOMER
   KEGG R02018

34. ATP:dUDP phosphotransferase, EC 2.7.4.6
   H(+) + ATP + dUDP ⇌ dUTP(3-) + ADP  (intracellular)
   Genes: LGMK_04070 or MetaCyc_GHM6_816_MONOMER
   KEGG R02331

35. NADPH:oxidized-thioredoxin oxidoreductase, EC 1.6.4.5, 1.8.1.9
   H(+) + thioredoxin disulfide + NADPH ⇌ thioredoxin + NADP(+)  (intracellular)
   Genes: LGMK_03775 or LGMK_07260 or MetaCyc_GHM6_757_MONOMER or MetaCyc_GHM6_1499_MONOMER
   KEGG R02016

36. 2'-Deoxyuridine 5'-triphosphate:oxydized-thioredoxin 2'-oxidoreductase, EC 1.17.4.2
   thioredoxin + CTP(3-) ⇌ thioredoxin disulfide + H2O + dCTP(3-)  (intracellular)
   Genes: LGMK_04310
   KEGG R02022

37. dCTP:uridine 5'-phosphotransferase, EC 2.7.1.48
   2 H(+) + dCDP + UMP(2-) ⇌ uridine + dCTP(3-)  (intracellular)
   Genes: LGMK_00250
   KEGG R02327

38. ATP:dCDP phosphotransferase, EC 2.7.4.6
   H(+) + ATP + dCDP ⇌ dCTP(3-) + ADP  (intracellular)
   Genes: LGMK_04070 or MetaCyc_GHM6_816_MONOMER
   KEGG R02326

39. Deoxycytidine triphosphate:DNA deoxynucleotidyltransferase (DNA-directed), EC 2.7.7.7
   diphosphate(3-) + DNA ⇌ dCTP(3-) + DNA  (intracellular)
   Genes: LGMK_00445 or LGMK_01195 or LGMK_02565 or LGMK_03120 or LGMK_04370 or LGMK_05200 or LGMK_05225 or LGMK_09260
   KEGG R00377

40. deoxythymidine triphosphate:DNA deoxynucleotidyltransferase (DNA-directed), EC 2.7.7.7
   diphosphate(3-) + DNA ⇌ dTTP(3-) + DNA  (intracellular)
   Genes: LGMK_00445 or LGMK_01195 or LGMK_02565 or LGMK_03120 or LGMK_04370 or LGMK_05200 or LGMK_05225 or LGMK_09260
   KEGG R00378

41. dTTP:uridine 5'-phosphotransferase, EC 2.7.1.48
   2 H(+) + dTDP + UMP(2-) ⇌ uridine + dTTP(3-)  (intracellular)
   Genes: LGMK_00250
   KEGG R02097

42. ATP:dTDP phosphotransferase, EC 2.7.4.6
   H(+) + dTDP + ATP ⇌ dTTP(3-) + ADP  (intracellular)
   Genes: LGMK_04070
   KEGG R02093

43. dATP:uridine 5'-phosphotransferase, EC 2.7.1.48
   H(+) + dADP + UMP(2-) ⇌ dATP + uridine  (intracellular)
   Genes: LGMK_00250
   KEGG R01549

44. dGTP:uridine 5'-phosphotransferase, EC 2.7.1.48
   2 H(+) + dGDP + UMP(2-) ⇌ uridine + dGTP(3-)  (intracellular)
   Genes: LGMK_00250
   KEGG R01880

45. Uridine 5'-monophosphate phosphohydrolase, EC 3.1.3.1, 3.1.3.2, 3.1.3.25, 3.1.3.31, 3.1.3.5, 3.1.4.16
   H2O + UMP(2-) ⇌ uridine + phosphate  (intracellular)
   Genes: LGMK_04710
   KEGG R00963

46. Uridine:phosphate alpha-D-ribosyltransferase, EC 2.4.2.2, 2.4.2.3
   uridine + phosphate ⇌ uracil + alpha-D-ribose 1-phosphate(2-)  (intracellular)
   KEGG R01876

47. uracil hydro-lyase (adding D-ribose 5-phosphate;pseudouridine-5'-phosphate-forming), EC 3.2.-.-, 4.2.1.70
   H2O + pseudouridine 5'-phosphate(2-) ⇌ uracil + D-ribose 5-phosphate  (intracellular)
   Genes: MetaCyc_GHM6_537_MONOMER or MetaCyc_GHM6_593_MONOMER or MetaCyc_GHM6_676_MONOMER or MetaCyc_GHM6_1289_MONOMER
   KEGG R01055

48. 2'-Deoxycytidine diphosphate:oxidized-thioredoxin 2'-oxidoreductase, EC 1.17.4.1
   thioredoxin + CDP ⇌ thioredoxin disulfide + H2O + dCDP  (intracellular)
   Genes: LGMK_05390 or LGMK_05400
   KEGG R02024

49. ATP:dCMP phosphotransferase, EC 2.7.4.14, 2.7.4.25, 2.7.4.-
   dCDP + ADP ⇌ dCMP(2-) + ATP  (intracellular)
   Genes: LGMK_02675
   KEGG R01665

50. 2'-Deoxycytidine 5'-monophosphate phosphohydrolase, EC 3.1.3.-, 3.1.3.5
   H2O + dCMP(2-) ⇌ 2'-deoxycytidine + phosphate  (intracellular)
   Genes: LGMK_04710
   KEGG R01664

51. dCDP nucleotidohydrolase, EC 3.6.1.12, 3.6.1.15, 3.6.1.19, 3.6.1.6, 3.6.1.9
   H2O + dCDP ⇌ H(+) + dCMP(2-) + phosphate  (intracellular)
   Genes: LGMK_02675
   KEGG R01667

52. UTP:RNA uridylyltransferase, EC 2.7.7.48, 2.7.7.52, 2.7.7.6
   diphosphate(3-) + A 3'-phosphopolynucleotide ⇌ UTP (3-) + A 3'-phosphopolynucleotide  (intracellular)
   Genes: LGMK_00180 or LGMK_05350 or LGMK_05355 or LGMK_05495 or LGMK_06340
   KEGG R00443

53. CTP:RNA cytidylyltransferase (DNA-directed), EC 2.7.7.48, 2.7.7.6
   A 3'-phosphopolynucleotide + CTP(3-) ⇌ diphosphate(3-) + A 3'-phosphopolynucleotide  (intracellular)
   Genes: LGMK_00180 or LGMK_05350 or LGMK_05355 or LGMK_05495 or LGMK_06340
   KEGG R00442

54. Uridine triphosphate pyrophosphohydrolase, EC 3.1.3.31, 3.1.4.1, 3.6.1.19, 3.6.1.23, 3.6.1.8, 3.6.1.9
   H(+) + diphosphate(3-) + UMP(2-) ⇌ UTP (3-) + H2O  (intracellular)
   Genes: LGMK_03695
   KEGG R00662

55. ATP:UDP phosphotransferase, EC 2.7.4.6
   H(+) + UDP + ATP ⇌ UTP (3-) + ADP  (intracellular)
   Genes: LGMK_04070 or MetaCyc_GHM6_816_MONOMER
   KEGG R00156

56. UTP:L-glutamine amido-ligase (ADP-forming), EC 6.3.4.2
   2 H(+) + CTP(3-) + ADP + L-glutamate + phosphate ⇌ UTP (3-) + H2O + ATP + L-glutamine zwitterion  (intracellular)
   Genes: LGMK_04330 or MetaCyc_GHM6_869_MONOMER
   KEGG R00573

57. hydrogen-carbonate:L-glutamine amido-ligase (ADP-forming, carbamate-phosphorylating), EC 6.3.5.5
   H2O + 2 ATP + L-glutamine zwitterion + bicarbonate ⇌ 2 H(+) + carbamoyl phosphate(2-) + 2 ADP + L-glutamate + phosphate  (intracellular)
   Genes: LGMK_01425 or LGMK_01430 or LGMK_03050 or LGMK_03055 or MetaCyc_GHM6_288_MONOMER or MetaCyc_GHM6_289_MONOMER or MetaCyc_GHM6_612_MONOMER or MetaCyc_GHM6_613_MONOMER
   KEGG R00575

58. carbamoyl-phosphate:L-aspartate carbamoyltransferase, EC 2.1.3.2
   H(+) + N-carbamoyl-L-aspartate(2-) + phosphate ⇌ carbamoyl phosphate(2-) + L-aspartate(1-)  (intracellular)
   Genes: LGMK_01415 or MetaCyc_GHM6_286_MONOMER
   KEGG R01397

59. UTP phosphohydrolase, EC 3.1.3.31, 3.1.3.8, 3.6.1.15, 3.6.1.28, 3.6.1.3, 3.6.1.39, 3.6.1.5, 3.6.1.6, 3.6.1.9, 3.6.3.44, 3.6.4.1, 3.6.4.12, 3.6.4.13, 3.6.4.2, 3.6.4.8, 3.6.4.9
   H(+) + H(+) + UDP + phosphate ⇌ UTP (3-) + H2O  (intracellular)
   KEGG R00159

60. 5,10-Methylenetetrahydrofolate:dUMP C-methyltransferase, EC 2.1.1.45
   (6R)-5,10-methylenetetrahydrofolate + dUMP ⇌ dTMP + dihydrofolate(2-)  (intracellular)
   Genes: LGMK_03325 or LGMK_04225 or MetaCyc_GHM6_667_MONOMER or MetaCyc_GHM6_848_MONOMER
   KEGG R02101

61. ATP:dTMP phosphotransferase, EC 2.7.4.12, 2.7.4.9
   dTDP + ADP ⇌ dTMP + ATP  (intracellular)
   Genes: LGMK_05210 or MetaCyc_GHM6_1051_MONOMER
   KEGG R02094

62. Thymidylate 5'-phosphohydrolase, EC 3.1.3.35, 3.1.3.5
   H2O + dTMP ⇌ thymidine + phosphate  (intracellular)
   Genes: LGMK_04710
   KEGG R01569

63. ATP:thymidine 5'-phosphotransferase, EC 2.7.1.21
   H(+) + dTMP + ADP ⇌ ATP + thymidine  (intracellular)
   Genes: LGMK_04955 or MetaCyc_GHM6_999_MONOMER
   KEGG R01567

64. UDP phosphohydrolase, EC 3.1.3.31, 3.6.1.15, 3.6.1.22, 3.6.1.42, 3.6.1.5, 3.6.1.6, 3.6.1.9, 3.6.4.9
   UDP + H2O ⇌ H(+) + UMP(2-) + phosphate  (intracellular)
   KEGG R00155

65. (S)-dihydroorotate:fumarate oxidoreductase, EC 1.3.98.1
   orotate + succinate(2-) ⇌ (S)-dihydroorotate + fumarate(2-)  (intracellular)
   Genes: LGMK_01435 or LGMK_02480 or MetaCyc_GHM6_290_MONOMER or MetaCyc_GHM6_495_MONOMER
   KEGG R01867

66. (S)-dihydroorotate amidohydrolase, EC 3.5.2.3
   H2O + (S)-dihydroorotate ⇌ H(+) + N-carbamoyl-L-aspartate(2-)  (intracellular)
   Genes: LGMK_01420 or MetaCyc_GHM6_287_MONOMER
   KEGG R01993

67. (S)-dihydroorotate:quinone oxidoreductase, EC 1.3.5.2
   orotate + a quinol ⇌ a quinone + (S)-dihydroorotate  (intracellular)
   Genes: LGMK_01435 or LGMK_02480
   KEGG R01868

68. (S)-dihydroorotate:NAD+ oxidoreductase, EC 1.3.1.14, 1.3.3.2, 1.3.99.11
   H(+) + NADH(2-) + orotate ⇌ (S)-dihydroorotate + NAD(+)  (intracellular)
   Genes: LGMK_01435 or LGMK_02480 or MetaCyc_GHM6_290_MONOMER
   KEGG R01869

69. 2',3'-Cyclic UMP 3'-nucleotidohydrolase, EC 3.1.4.16
   H2O + 2',3'-cyclic UMP ⇌ H(+) + 3'-UMP  (intracellular)
   Genes: LGMK_05750
   KEGG R03538

70. 2',3'-Cyclic CMP 3'-nucleotidohydrolase, EC 3.1.4.16
   H2O + 2',3'-cyclic CMP ⇌ H(+) + 3'-CMP  (intracellular)
   Genes: LGMK_05750
   KEGG R03929

71. ATP:pseudouridine 5'-phosphotransferase, EC 2.7.1.83
   H(+) + pseudouridine 5'-phosphate(2-) + ADP ⇌ ATP + pseudouridine  (intracellular)
   KEGG R03315

72. ATP:CDP phosphotransferase, EC 2.7.4.3, 2.7.4.6
   H(+) + CDP + ATP ⇌ CTP(3-) + ADP  (intracellular)
   Genes: LGMK_04070 or MetaCyc_GHM6_816_MONOMER
   KEGG R00570

73. CTP phosphohydrolase, EC 3.1.3.2, 3.1.3.8, 3.1.4.16, 3.1.4.37, 3.6.1.15, 3.6.1.28, 3.6.1.3, 3.6.1.5, 3.6.1.6, 3.6.1.9, 3.6.3.44, 3.6.4.1, 3.6.4.12, 3.6.4.13, 3.6.4.2, 3.6.4.8, 3.6.4.9
   H2O + CTP(3-) ⇌ H(+) + CDP + phosphate  (intracellular)
   KEGG R00569

74. ATP:CMP phosphotransferase, EC 2.7.4.14, 2.7.4.25, 2.7.4.3
   CDP + ADP ⇌ ATP + CMP  (intracellular)
   Genes: LGMK_02675
   KEGG R00512

75. CDP phosphohydrolase, EC 3.1.3.2, 3.1.3.31, 3.1.4.16, 3.1.4.37, 3.6.1.15, 3.6.1.5, 3.6.1.6, 3.6.1.9, 3.6.4.9
   H2O + CDP ⇌ H(+) + CMP + phosphate  (intracellular)
   KEGG R00514

Subsystem: Pyrimidine metabolism